DTDP-L-rhamnose biosynthesis in Marinobacter lutaoensis

Class: Carbohydrate biosynthesis. Proteins placed by automatic annotation (unreviewed entries).

Member: dTDP-4-dehydrorhamnose 3,5-epimerase (EC 5.1.3.13). Genes: BTO32_00855 (A0A1V2DXP7), BTO32_03080 (A0A1V2DXS4)
  dTDP-4-dehydro-6-deoxy-alpha-D-glucose = dTDP-4-dehydro-beta-L-rhamnose [RHEA:16969]
Member: dTDP-4-dehydrorhamnose reductase (EC 1.1.1.133). Genes: BTO32_13740 (A0A1V2DQ42), BTO32_00860 (A0A1V2DWN6)
  dTDP-beta-L-rhamnose + NADP(+) = dTDP-4-dehydro-beta-L-rhamnose + NADPH + H(+) [RHEA:21796]
